Dimethylallyl diphosphate biosynthesis in Actinomadura soli

Class: Isoprenoid biosynthesis. Proteins placed by automatic annotation (unreviewed entries).

Sub-pathway: dimethylallyl diphosphate from (2E)-4-hydroxy-3-methylbutenyl diphosphate
Step 1 of 1: 4-hydroxy-3-methylbut-2-enyl diphosphate reductase (EC 1.17.7.4). Genes: ispH (ETD83_32830, A0A5C4J2X7)
  isopentenyl diphosphate + 2 oxidized [2Fe-2S]-[ferredoxin] + H2O = (2E)-4-hydroxy-3-methylbut-2-enyl diphosphate + 2 reduced [2Fe-2S]-[ferredoxin] + 2 H(+) [RHEA:24488]
  dimethylallyl diphosphate + 2 oxidized [2Fe-2S]-[ferredoxin] + H2O = (2E)-4-hydroxy-3-methylbut-2-enyl diphosphate + 2 reduced [2Fe-2S]-[ferredoxin] + 2 H(+) [RHEA:24825]

Sub-pathway: dimethylallyl diphosphate from isopentenyl diphosphate
Step 1 of 1: isopentenyl-diphosphate Delta-isomerase (EC 5.3.3.2). Genes: idi (ETD83_04980, A0A5C4JI05)
  isopentenyl diphosphate = dimethylallyl diphosphate [RHEA:23284]
